Pathway: Peroxisome - Sporomusa silvacetica
KEGG pathway ssid04146
Organism: Sporomusa silvacetica (Prokaryotes > Bacteria > other Bacillota > Sporomusa)
Derived from the reference map by orthology, which does not show that the pathway is active here.
Only part of this genome's gene assignments is listed here.
Class: Cellular Processes > Transport and catabolism

[Genes]
  lcfB_1 (SPSIL_005060): long-chain-fatty-acid---CoA ligase [K01897; EC 6.2.1.3]
  SPSIL_005230: long-chain-fatty-acid---CoA ligase [K01897; EC 6.2.1.3]
  lcfB_2 (SPSIL_015870): long-chain-fatty-acid---CoA ligase [K01897; EC 6.2.1.3]
  lcfB_3 (SPSIL_056780): long-chain-fatty-acid---CoA ligase [K01897; EC 6.2.1.3]
  nudC (SPSIL_010880): NAD+ diphosphatase [K03426; EC 3.6.1.22]
  katA (SPSIL_013650): catalase [K03781; EC 1.11.1.6]
  sodA (SPSIL_012660): superoxide dismutase, Fe-Mn family [K04564; EC 1.15.1.1]
